Sinorhizobium fredii CCBAU45436 (CarolinSchulte/bacteroid-metabolism): Nitrogen Metabolism
Organism: Ensifer fredii
7 reactions and 13 genes.

reaction | equation | compartment | EC | gene rule | PMID
HCO3 equilibration reaction | H2O + CO2 <-> H+ + Bicarbonate | cytosol | 4.2.1.1 | COBRAProtein400 or COBRAProtein315 | -
glutaminase | H2O + L-Glutamine -> H+ + L-Glutamate + Ammonia | cytosol | 3.5.1.2 | COBRAProtein90 | -
glutamine synthetase | ATP + L-Glutamate + Ammonia -> L-Glutamine + orthophosphate + ADP | cytosol | 6.3.1.2 | COBRAProtein294 or COBRAProtein150 or COBRAProtein402 | -
glutamate synthase (NADPH) | H+ + L-Glutamine + NADPH + 2-Oxoglutarate -> 2 L-Glutamate + NADP+ | cytosol | 1.4.1.13 | COBRAProtein243 or COBRAProtein242 | -
Glutamate Decarboxylase | H+ + L-Glutamate -> CO2 + 4-Aminobutanoate | cytosol | 4.1.1.15 | COBRAProtein406 | -
4-aminobutyrate transaminase | 2-Oxoglutarate + 4-Aminobutanoate -> L-Glutamate + Succinic semialdehyde | cytosol | 2.6.1.19 | COBRAProtein487 | -
succinate-semialdehyde dehydrogenase (NADP) | H2O + NADP+ + Succinic semialdehyde -> 2 H+ + NADPH + Succinate | cytosol | 1.2.1.79 | COBRAProtein81 and COBRAProtein53 and COBRAProtein324 | -